# Vancomycin resistance - Citromicrobium sp. JL477
KEGG pathway cij01502
Organism: Citromicrobium sp. JL477 (Prokaryotes > Bacteria > Alphaproteobacteria > Citromicrobium)
Derived from the reference map by orthology, which does not show that the pathway is active here.
Only part of this genome's gene assignments is listed here.
Class: Human Diseases > Drug resistance: antimicrobial

Vancomycin (VCM) is a glycopeptide antibiotic agent that inhibits the synthesis of peptidolgycan in the production of bacterial cell walls. It is active in most Gram-positive bacteria and acts by binding to the D-Ala-D-Ala C-terminus of pentapeptide, thus blocking the addition of subunits to the peptidoglycan backbone. The resistance to VCM was first described among enterococci in the late 1980s in Europe. Subsequently, vancomycin-resistant enteococci (VRE) have been observed in many countries. The genes encoding resistance are carried on plasmids that can tranfer themselves from cell to cell and on tranponsons that can jump from plamids to the chromosome. Up to now, at least six resistance operon types are characterized, namely VanA, VanB, VanC, VanD, VanE and VanG. The VanA and VanB operons are detected on plasmids or in the chromosome, whereas the rest are found in the chromosome. In addition, Streptomyces, which is non-pathogenic, non-glycopeptide-producing actinomycete, also shows high-level resistance to VCM. In Streptomyces, novel genes (vanK and vanJ) are characterized with no counterparts found in the resistance clusters of pathogenic bacteria. The expression of vancomycin resistance pathway is induced by the VanS-VanR two component system, and D-Ala-D-Lac or D-Ala-D-Ser dipsipeptides are formed in place of D-Ala-D-Ala dipeptide. Thus, VCM cannot bind to pentadepsipeptide[D-Lac] or pentadepsipeptide[D-Ser]. The D-Ala-D-Lac variation shows high levels of resistance to VCM, especially in VanA type, wheras the D-Ala-D-Ser variation shows low levels of resistance. The modified pepidoglycan can interact with cross-linking enzymes (PBPs), thus cell wall is successfully formed.

[Genes]
  mraY (WG74_07605): phospho-N-acetylmuramoyl-pentapeptide-transferase [K01000; EC 2.7.8.13]
  WG74_09545: alanine racemase [K01775; EC 5.1.1.1]
  WG74_07640: D-alanine--D-alanine ligase [K01921; EC 6.3.2.4]
  WG74_07600: UDP-N-acetylmuramoylalanyl-D-glutamyl-2,6-diaminopimelate--D-alanyl-D-alanine ligase [K01929; EC 6.3.2.10]
  WG74_07620: UDP-diphospho-muramoylpentapeptide beta-N-acetylglucosaminyltransferase [K02563; EC 2.4.1.227]
